Arrhythmogenic right ventricular cardiomyopathy - Pongo abelii (Sumatran orangutan)
KEGG pathway pon05412
Organism: Pongo abelii (Sumatran orangutan) (Eukaryotes > Animals > Mammals > Primates)
The steps and any description are KEGG's general ones. This genome's genes are matched to them by orthology.
Class: Human Diseases > Cardiovascular disease

[Interactions and regulation (reference wiring, genes placed by orthology)]
  LAMA1/LAMA2 binds DAG1.
  DAG1 binds DAG1.
  SSPN binds the complex of SGCD + SGCG/SGCZ + SGCB + SGCA/SGCE.
  The complex of SGCD + SGCG/SGCZ + SGCB + SGCA/SGCE binds DAG1.
  CAV3 binds NOS1.
  NOS1 binds the complex of SNTA1/SNTB2/SNTB1 + DTNA.
  Calcium cation activates RYR2.
  CDH2 binds CDH2.
  CTNNB1 activates TCF7 group (TCF7, TCF7L1, TCF7L2, LEF1).
  JUP activates TCF7 group.
  DSC2 has lost its interaction with DSC2.
  DSG2 has lost its interaction with DSG2.
  DSC2 has lost its interaction with DSG2.
  GJA1 binds GJA1.
  DSG2 has lost its interaction with DSC2.

[Genes]
  CTNNB1 (100173739): catenin beta-1 [K02105]
  TCF7 (100461234): transcription factor 7 isoform X1 [K02620]
  TCF7L1 (100436197): transcription factor 7-like 1 [K04490]
  TCF7L2 (100434811): transcription factor 7-like 2 isoform X1 [K04491]
  LEF1 (100447785): lymphoid enhancer-binding factor 1 isoform X2 [K04492]
  CACNA1C (100442085): voltage-dependent L-type calcium channel subunit alpha-1C isoform X5 [K04850]
  CACNA1D (100453904): voltage-dependent L-type calcium channel subunit alpha-1D isoform X5 [K04851]
  CACNA1F (100431752): voltage-dependent L-type calcium channel subunit alpha-1F [K04853]
  CACNA1S (100433948): voltage-dependent L-type calcium channel subunit alpha-1S [K04857]
  CACNA2D1 (100171724): voltage-dependent calcium channel subunit alpha-2/delta-1 preproprotein [K04858]
  CACNA2D2 (100451685): voltage-dependent calcium channel subunit alpha-2/delta-2 isoform X1 [K04859]
  CACNA2D3 (100448999): voltage-dependent calcium channel subunit alpha-2/delta-3 [K04860]
  CACNA2D4 (100441103): voltage-dependent calcium channel subunit alpha-2/delta-4 [K04861]
  CACNB1 (100456553): voltage-dependent L-type calcium channel subunit beta-1 [K04862]
  CACNB2 (100172479): voltage-dependent L-type calcium channel subunit beta-2 [K04863]
  CACNB3 (100438771): voltage-dependent L-type calcium channel subunit beta-3 isoform X2 [K04864]
  CACNB4 (100444432): voltage-dependent L-type calcium channel subunit beta-4 isoform X3 [K04865]
  CACNG1 (100435465): voltage-dependent calcium channel gamma-1 subunit [K04866]
  CACNG2 (100455259): voltage-dependent calcium channel gamma-2 subunit [K04867]
  CACNG3 (100189826): voltage-dependent calcium channel gamma-3 subunit [K04868]
  CACNG4 (100436205): voltage-dependent calcium channel gamma-4 subunit [K04869]
  CACNG5 (100435095): voltage-dependent calcium channel gamma-5 subunit [K04870]
  CACNG6 (100452680): voltage-dependent calcium channel gamma-6 subunit isoform X1 [K04871]
  CACNG7 (100451929): voltage-dependent calcium channel gamma-7 subunit isoform X3 [K04872]
  CACNG8 (112130211): voltage-dependent calcium channel gamma-8 subunit [K04873]
  RYR2 (100173051): ryanodine receptor 2 [K04962]
  LAMA1 (100438698): laminin subunit alpha-1 isoform X2 [K05637]
  LAMA2 (100458901): laminin subunit alpha-2 isoform X1 [K05637]
  CTNNA2 (100174076): catenin alpha-2 [K05691]
  CTNNA3 (100445356): catenin alpha [K05691]
  CTNNA1 (100453792): catenin alpha-1 isoform X1 [K05691]
  ACTB (100173832): actin, cytoplasmic 1 [K05692]
  ACTG1 (100441387): actin, cytoplasmic 2 isoform X2 [K05692]
  ITGB1 (100172223): integrin beta-1 precursor [K05719]
  SLC8A1 (100172867): sodium/calcium exchanger 1 precursor [K05849]
  SLC8A2 (100455240): sodium/calcium exchanger 2 isoform X1 [K05849]
  SLC8A3 (100461670): sodium/calcium exchanger 3 isoform X1 [K05849]
  ATP2A3 (100446409): sarcoplasmic/endoplasmic reticulum calcium ATPase 3 isoform X3 [K05853; EC 7.2.2.10]
  ATP2A1 (100453755): sarcoplasmic/endoplasmic reticulum calcium ATPase 1 isoform X2 [K05853; EC 7.2.2.10]
  ATP2A2 (100459692): sarcoplasmic/endoplasmic reticulum calcium ATPase 2 [K05853; EC 7.2.2.10]
  DAG1 (100447405): dystroglycan [K06265]
  ITGA2B (100452800): integrin alpha-IIb [K06476]
  ITGA1 (100439453): integrin alpha-1 [K06480]
  ITGA3 (100459915): integrin alpha-3 [K06482]
  ITGA4 (100441139): integrin alpha-4 [K06483]
  ITGA5 (100453984): integrin alpha-5 isoform X2 [K06484]
  ITGA6 (100442478): integrin alpha-6 isoform X1 [K06485]
  ITGAV (100451792): integrin alpha-V isoform X1 [K06487]
  ITGB3 (100445345): integrin beta-3 isoform X2 [K06493]
  ITGB4 (100453768): integrin beta-4 isoform X2 [K06525]
  ITGA7 (100439761): integrin alpha-7 isoform X1 [K06583]
  ITGA8 (100442074): integrin alpha-8 isoform X1 [K06584]
  ITGA9 (100433501): integrin alpha-9 isoform X2 [K06585]
  ITGA10 (100461052): integrin alpha-10 isoform X1 [K06586]
  ITGA11 (100454617): integrin alpha-11 isoform X1 [K06587]
  ITGB5 (100449826): integrin beta-5 isoform X1 [K06588]
  ITGB6 (100171913): integrin beta-6 [K06589]
  ITGB7 (100440010): integrin beta-7 [K06590]
  ITGB8 (100459025): integrin beta-8 isoform X1 [K06591]
  CDH2 (100172774): cadherin-2 precursor [K06736]
  GJA1 (100436252): gap junction alpha-1 protein [K07372]
  DSG2 (100456327): desmoglein 2 [K07597]
  DSC2 (100453642): desmocollin 2 [K07601]
  DES (100452417): desmin [K07610]
  JUP (100440279): junction plakoglobin [K10056]
  DSP (100442770): desmoplakin isoform X1 [K10381]
  SGCD (100455875): delta-sarcoglycan isoform X2 [K12563]
  SGCG (100457742): gamma-sarcoglycan [K12564]
  SGCA (100461016): alpha-sarcoglycan [K12565]
  SGCB (100172796): beta-sarcoglycan [K12566]
  EMD (100447568): emerin [K12569]
  LMNA (100432939): lamin [K12641]
  PKP2 (100458828): plakophilin 2 [K12642]
  CAV3 (100440174): caveolin-3 isoform X1 [K12959]
  NOS1 (100433069): nitric oxide synthase 1 [K13240; EC 1.14.13.39]
  ACTN2 (100435438): alpha-actinin-2 isoform X1 [K21073]
  ACTN3 (100439754): alpha-actinin-3 [K21073]
  SSPN (100433938): sarcospan isoform X1 [K22194]
  SNTA1 (100433616): alpha-1-syntrophin isoform X1 [K24063]
  SNTB2 (100431707): beta-2-syntrophin [K24064]
  SNTB1 (100438751): beta-1-syntrophin isoform X1 [K24064]
  DTNA (100432966): dystrobrevin alpha isoform X1 [K26998]
  SGCE (100172605): epsilon-sarcoglycan [K27061]
  SGCZ (100457940): zeta-sarcoglycan isoform X1 [K27062]
